N(7)-methylguanine-tRNA biosynthesis in Corynebacterium riegelii

Class: tRNA modification. Proteins placed by automatic annotation (unreviewed entries).

Member: tRNA (guanine(46)-N(7))-methyltransferase (EC 2.1.1.33). Genes: trmB (AK829_10935, A0A0K1RF20)
  guanosine(46) in tRNA + S-adenosyl-L-methionine = N(7)-methylguanosine(46) in tRNA + S-adenosyl-L-homocysteine [RHEA:42708]
